Spinocerebellar ataxia - Pan paniscus (bonobo)
KEGG pathway pps05017
Organism: Pan paniscus (bonobo) (Eukaryotes > Animals > Mammals > Primates)
Derived from the reference map by orthology, which does not show that the pathway is active here.
Class: Human Diseases > Neurodegenerative disease

Interactions and regulation (reference wiring, genes placed by orthology)
  Key: -> activation, -| inhibition, => induced expression, =| repressed expression, --- binding, -+- dissociation, ..> indirect effect, -/- lost interaction, ... state change.
  L-Glutamate -> GRM1; GRIA1/GRIA2/GRIA3
  GRM1 -> GNAQ
  GNAQ -> PLCB2 group (PLCB2, PLCB1, PLCB4, PLCB3)
  PLCB2 group -> Diacylglycerol; D-myo-Inositol 1,4,5-trisphosphate
  D-myo-Inositol 1,4,5-trisphosphate -> ITPR1/ITPR2/ITPR3
  Diacylglycerol -> PRKCA/PRKCB/PRKCG
  PRKCA/PRKCB/PRKCG -/- TRPC3
  Calcium cation -> RYR1
  ATXN2 group (ATXN2, ATXN2L, ATXN3, ATXN3L) -> ITPR1/ITPR2/ITPR3
  PDYN -> GRIN1 group (GRIN1, GRIN2A, GRIN2B, GRIN2C, GRIN2D, GRIN3A, GRIN3B)
  OMA1 -> OPA1
  PRKCA/PRKCB/PRKCG -| TRPC3
  SPTBN2 -| GRM1
  ATXN3/ATXN3L -| the complex of PSMA6 group (PSMA6, PSMA2, PSMA4, PSMA7, PSMA8, PSMA5, PSMA1, PSMA3, PSMB6, PSMB7, PSMB3, PSMB2, PSMB5, PSMB1, PSMB4, 100972189 [PSMA6], 129394605 [PSMA5], 129398193 [PSMA5], 100972843 [PSMB3]) + PSMC2 group (PSMC2, PSMC1, PSMC4, PSMC6, PSMC3, PSMC5, PSMD2, PSMD1, PSMD3, PSMD9, PSMD12, PSMD11, PSMD6, PSMD7, PSMD13, PSMD4, PSMD14, PSMD8, ADRM1, SEM1, 100970738 [PSMC1], 100995677 [PSMC6], 117981154 [PSMD4], 129397875 [SHFM1]) (indirect effect)
  the complex of ERN1 + TRAF2 -> MAP3K5
  MAP3K5 -> MAPK8/MAPK10/MAPK9
  ATXN1/ATXN1L -| KAT5
  the complex of KAT5 + RORA -/- ITPR1; ATP2A2/ATP2A3/ATP2A1; TRPC3; SLC1A6; GRM1
  AMBRA1 -> BECN1/BECN2 (phosphorylation)
  ATXN3/ATXN3L -/- BECN1/BECN2
  PUM2/PUM1 -/- ATXN1/ATXN1L
  MTOR -| ULK1/ULK2 (phosphorylation)
  PIK3C3 -> 1-Phosphatidyl-1D-myo-inositol 3-phosphate
  1-Phosphatidyl-1D-myo-inositol 3-phosphate -> WIPI1/WIPI2
  ATG2A/ATG2B --- WIPI1/WIPI2
  TBP/TBPL1/TBPL2 -/- XBP1; MYOD1
  TBP/TBPL1/TBPL2 -| RBPJ/RBPJL; SP1; GTF2B; NFYA
  RELN -> VLDLR
  VLDLR --- DAB1
  DAB1 -> PIK3CD group (PIK3CD, PIK3CB, PIK3CA, PIK3R2, PIK3R3, PIK3R1)
  PIK3CD group -> AKT3/AKT1/AKT2

Genes
  PIK3C3 (100975178): phosphatidylinositol 3-kinase catalytic subunit type 3 isoform X1 [K00914; EC 2.7.1.137]
  PIK3CD (100989732): phosphatidylinositol 4,5-bisphosphate 3-kinase catalytic subunit delta isoform isoform X1 [K00922; EC 2.7.1.153]
  PIK3CB (100990108): phosphatidylinositol 4,5-bisphosphate 3-kinase catalytic subunit beta isoform isoform X1 [K00922; EC 2.7.1.153]
  PIK3CA (100990828): phosphatidylinositol 4,5-bisphosphate 3-kinase catalytic subunit alpha isoform [K00922; EC 2.7.1.153]
  PIK3R2 (100969981): phosphatidylinositol 3-kinase regulatory subunit beta [K02649]
  PIK3R3 (100986080): phosphatidylinositol 3-kinase regulatory subunit gamma isoform X2 [K02649]
  PIK3R1 (100994315): phosphatidylinositol 3-kinase regulatory subunit alpha isoform X1 [K02649]
  PRKCA (100967981): protein kinase C alpha type [K02677; EC 2.7.11.13]
  PSMA1 (100972266): proteasome subunit alpha type-1 isoform X2 [K02725; EC 3.4.25.1]
  PSMA2 (100981250): proteasome subunit alpha type-2 [K02726; EC 3.4.25.1]
  PSMA3 (100979242): proteasome subunit alpha type-3 [K02727; EC 3.4.25.1]
  PSMA4 (100990602): proteasome subunit alpha type-4 isoform X1 [K02728; EC 3.4.25.1]
  PSMA5 (100972383): proteasome subunit alpha type-5 isoform X1 [K02729; EC 3.4.25.1]
  129394605: 20S proteasome subunit alpha 5 [K02729; EC 3.4.25.1]
  129398193: 20S proteasome subunit alpha 5 [K02729; EC 3.4.25.1]
  100972189: LOW QUALITY PROTEIN: proteasome subunit alpha type-6-like [K02730; EC 3.4.25.1]
  PSMA6 (100988484): proteasome subunit alpha type-6 isoform X1 [K02730; EC 3.4.25.1]
  PSMA7 (100970735): proteasome subunit alpha type-7 [K02731; EC 3.4.25.1]
  PSMA8 (100973045): proteasome subunit alpha-type 8 isoform X2 [K02731; EC 3.4.25.1]
  PSMB1 (100977823): proteasome subunit beta type-1 [K02732; EC 3.4.25.1]
  PSMB2 (100995258): proteasome subunit beta type-2 [K02734; EC 3.4.25.1]
  PSMB3 (100969694): proteasome subunit beta type-3 [K02735; EC 3.4.25.1]
  100972843: proteasome subunit beta type-3-like [K02735; EC 3.4.25.1]
  PSMB4 (100990503): proteasome subunit beta type-4 [K02736; EC 3.4.25.1]
  PSMB5 (100988289): proteasome subunit beta type-5 isoform X1 [K02737; EC 3.4.25.1]
  PSMB6 (100985958): proteasome subunit beta type-6 isoform X1 [K02738; EC 3.4.25.1]
  PSMB7 (100995451): proteasome subunit beta type-7 [K02739; EC 3.4.25.1]
  PSMD2 (100976711): 26S proteasome non-ATPase regulatory subunit 2 [K03028]
  PSMD4 (100995531): 26S proteasome non-ATPase regulatory subunit 4 isoform X2 [K03029]
  117981154: 26S proteasome non-ATPase regulatory subunit 4 [K03029]
  PSMD14 (100984914): 26S proteasome non-ATPase regulatory subunit 14 isoform X1 [K03030]
  PSMD8 (100985395): 26S proteasome non-ATPase regulatory subunit 8 [K03031]
  PSMD1 (100985251): 26S proteasome non-ATPase regulatory subunit 1 [K03032]
  PSMD3 (100970661): 26S proteasome non-ATPase regulatory subunit 3 [K03033]
  PSMD12 (100993559): 26S proteasome non-ATPase regulatory subunit 12 [K03035]
  PSMD11 (100984564): 26S proteasome non-ATPase regulatory subunit 11 [K03036]
  PSMD6 (100978445): 26S proteasome non-ATPase regulatory subunit 6 [K03037]
  PSMD7 (100969487): 26S proteasome non-ATPase regulatory subunit 7 [K03038]
  PSMD13 (100972978): 26S proteasome non-ATPase regulatory subunit 13 isoform X2 [K03039]
  PSMC2 (100987282): 26S proteasome regulatory subunit 7 [K03061]
  PSMC1 (100967558): 26S proteasome regulatory subunit 4 isoform X1 [K03062]
  100970738: LOW QUALITY PROTEIN: 26S proteasome regulatory subunit 4-like [K03062]
  PSMC4 (100993683): 26S proteasome regulatory subunit 6B [K03063]
  PSMC6 (100968111): 26S proteasome regulatory subunit 10B isoform X1 [K03064]
  100995677: 26S proteasome regulatory subunit 10B-like [K03064]
  PSMC3 (100968688): 26S proteasome regulatory subunit 6A isoform X1 [K03065]
  PSMC5 (100969119): 26S proteasome regulatory subunit 8 isoform X2 [K03066]
  TBP (100977267): TATA-box-binding protein isoform X1 [K03120]
  TBPL1 (100982500): TATA box-binding protein-like protein 1 isoform X1 [K03120]
  TBPL2 (100986094): TATA box-binding protein-like protein 2 [K03120]
  GTF2B (100993649): transcription initiation factor IIB [K03124]
  TRAF2 (100982095): TNF receptor-associated factor 2 isoform X1 [K03173; EC 2.3.2.27]
  CACNA1A (100971898): voltage-dependent P/Q-type calcium channel subunit alpha-1A isoform X4 [K04344]
  MAP3K5 (100991014): mitogen-activated protein kinase kinase kinase 5 isoform X2 [K04426; EC 2.7.11.25]
  MAPK8 (100982480): mitogen-activated protein kinase 8 isoform X1 [K04440; EC 2.7.11.24]
  MAPK10 (100984173): mitogen-activated protein kinase 10 isoform X5 [K04440; EC 2.7.11.24]
  MAPK9 (100990080): mitogen-activated protein kinase 9 isoform X1 [K04440; EC 2.7.11.24]
  AKT3 (100969217): RAC-gamma serine/threonine-protein kinase isoform X3 [K04456; EC 2.7.11.1]
  AKT1 (100969444): RAC-alpha serine/threonine-protein kinase [K04456; EC 2.7.11.1]
  AKT2 (100991804): RAC-beta serine/threonine-protein kinase isoform X1 [K04456; EC 2.7.11.1]
  GRM1 (100968079): metabotropic glutamate receptor 1 isoform X1 [K04603]
  GNAQ (100986730): guanine nucleotide-binding protein G(q) subunit alpha isoform X1 [K04634]
  SP1 (100985203): transcription factor Sp1 isoform X2 [K04684]
  KCNC3 (100979004): LOW QUALITY PROTEIN: potassium voltage-gated channel subfamily C member 3 [K04889]
  KCND3 (100982494): potassium voltage-gated channel subfamily D member 3 isoform X1 [K04893]
  ITPR1 (100984884): inositol 1,4,5-trisphosphate receptor type 1 [K04958]
  ITPR2 (100980378): inositol 1,4,5-trisphosphate receptor type 2 [K04959]
  ITPR3 (100982024): inositol 1,4,5-trisphosphate receptor type 3 isoform X5 [K04960]
  RYR1 (100992272): ryanodine receptor 1 isoform X1 [K04961]
  TRPC3 (100986222): short transient receptor potential channel 3 isoform X3 [K04966]
  GRIA1 (100984407): glutamate receptor 1 isoform X2 [K05197]
  GRIA2 (100979970): glutamate receptor 2 isoform X2 [K05198]
  GRIA3 (100995334): glutamate receptor 3 isoform X1 [K05199]
  GRIN1 (100987673): glutamate receptor ionotropic, NMDA 1 isoform X1 [K05208]
  GRIN2A (100977852): glutamate receptor ionotropic, NMDA 2A isoform X2 [K05209]
  GRIN2B (100974219): glutamate receptor ionotropic, NMDA 2B [K05210]
  GRIN2C (100989438): glutamate receptor ionotropic, NMDA 2C isoform X1 [K05211]
  GRIN2D (100977548): glutamate receptor ionotropic, NMDA 2D [K05212]
  GRIN3A (100973890): glutamate receptor ionotropic, NMDA 3A [K05213]
  GRIN3B (129394662): glutamate receptor ionotropic, NMDA 3B [K05214]
  SLC1A6 (100975421): excitatory amino acid transporter 4 isoform X1 [K05617]
  ATP2A2 (100979248): sarcoplasmic/endoplasmic reticulum calcium ATPase 2 isoform X1 [K05853; EC 7.2.2.10]
  ATP2A3 (100987290): sarcoplasmic/endoplasmic reticulum calcium ATPase 3 [K05853; EC 7.2.2.10]
  ATP2A1 (103787182): sarcoplasmic/endoplasmic reticulum calcium ATPase 1 isoform X1 [K05853; EC 7.2.2.10]
  PLCB2 (100969344): 1-phosphatidylinositol 4,5-bisphosphate phosphodiesterase beta-2 isoform X8 [K05858; EC 3.1.4.11]
  PLCB1 (100969660): 1-phosphatidylinositol 4,5-bisphosphate phosphodiesterase beta-1 isoform X2 [K05858; EC 3.1.4.11]
  PLCB4 (100978643): 1-phosphatidylinositol 4,5-bisphosphate phosphodiesterase beta-4 isoform X1 [K05858; EC 3.1.4.11]
  PLCB3 (100987524): 1-phosphatidylinositol 4,5-bisphosphate phosphodiesterase beta-3 [K05858; EC 3.1.4.11]
  100982601: voltage-dependent anion-selective channel protein 1 [K05862]
  VDAC1 (100983168): voltage-dependent anion-selective channel protein 1 isoform X1 [K05862]
  SLC25A4 (100971042): ADP/ATP translocase 1 [K05863]
  100981051: ADP/ATP translocase 3-like [K05863]
  SLC25A31 (100984012): ADP/ATP translocase 4 isoform X1 [K05863]
  SLC25A5 (100991246): ADP/ATP translocase 2 [K05863]
  129395394: ADP/ATP translocase 3 [K05863]
  RBPJ (100969592): recombination signal binding protein for immunoglobulin kappa J region [K06053]
  RBPJL (100986827): recombination signal binding protein for immunoglobulin kappa J region like [K06053]
  RELN (100987617): reelin isoform X2 [K06249; EC 3.4.21.-]
  ADRM1 (100987059): proteasomal ubiquitin receptor ADRM1 isoform X1 [K06691]
  PSMD9 (100985092): 26S proteasome non-ATPase regulatory subunit 9 isoform X1 [K06693]
  MTOR (100980204): serine/threonine-protein kinase mTOR [K07203; EC 2.7.11.1]
  NFYA (100979937): nuclear transcription factor Y subunit alpha isoform X8 [K08064]
  ULK2 (100971519): serine/threonine-protein kinase ULK2 isoform X1 [K08269; EC 2.7.11.1]
  ATG13 (100978003): autophagy-related protein 13 isoform X2 [K08331]
  PIK3R4 (100968568): phosphoinositide 3-kinase regulatory subunit 4 isoform X1 [K08333; EC 2.7.11.1]
  BECN1 (100971207): beclin-1 isoform X1 [K08334]
  BECN2 (100994779): beclin-2 [K08334]
  RORA (100989776): nuclear receptor ROR-alpha isoform X2 [K08532]
  100969626: cytochrome c [K08738]
  CYCS (100986481): cytochrome c [K08738]
  103785895: cytochrome c [K08738]
  106634335: cytochrome c [K08738]
  106634558: cytochrome c [K08738]
  106635123: cytochrome c [K08738]
  106635415: cytochrome c [K08738]
  117975808: cytochrome c [K08738]
  117976221: cytochrome c [K08738]
  117981750: cytochrome c [K08738]
  129397948: cytochrome c [K08738]
  ERN1 (100975737): serine/threonine-protein kinase/endoribonuclease IRE1 [K08852; EC 2.7.11.1, 3.1.26.-]
  100985126: LOW QUALITY PROTEIN: AFG3-like protein 1 [K08956; EC 3.4.24.-]
  AFG3L2 (100995296): AFG3-like protein 2 isoform X1 [K08956; EC 3.4.24.-]
  XBP1 (100975787): LOW QUALITY PROTEIN: X-box-binding protein 1 [K09027]
  MYOD1 (100981988): myoblast determination protein 1 [K09064]
  PPIF (100970528): peptidyl-prolyl cis-trans isomerase F, mitochondrial [K09565; EC 5.2.1.8]
  SEM1 (100967271): 26S proteasome complex subunit SEM1 [K10881]
  129397875: 26S proteasome complex subunit SEM1-like [K10881]
  KAT5 (100986738): histone acetyltransferase KAT5 isoform X5 [K11304; EC 2.3.1.48]
  ATXN3 (100976906): ataxin-3 isoform X4 [K11863; EC 3.4.22.-]
  ATXN3L (100987250): ataxin-3-like protein isoform X1 [K11863; EC 3.4.22.-]
  NOP56 (100968376): nucleolar protein 56 isoform X1 [K14564]
  VDAC2 (100990596): voltage-dependent anion-selective channel protein 2 isoform X1 [K15040]
  VDAC3 (100987711): voltage-dependent anion-selective channel protein 3 isoform X1 [K15041]
  PDYN (100993260): proenkephalin-B [K15840]
  OPA1 (100976837): dynamin-like 120 kDa protein, mitochondrial isoform X4 [K17079; EC 3.6.5.5]
  RB1CC1 (100974589): RB1-inducible coiled-coil protein 1 isoform X1 [K17589]
  TWNK (100972543): twinkle mtDNA helicase isoform X1 [K17680; EC 5.6.2.3]
  ATG14 (100986419): beclin 1-associated autophagy-related key regulator [K17889]
  ATG2A (100968213): autophagy-related protein 2 homolog A isoform X2 [K17906]
  ATG2B (100974220): autophagy-related protein 2 homolog B isoform X1 [K17906]
  WIPI1 (100968649): WD repeat domain phosphoinositide-interacting protein 1 isoform X2 [K17908]
  WIPI2 (100985903): WD repeat domain phosphoinositide-interacting protein 2 isoform X3 [K17908]
  PUM2 (100985961): pumilio RNA-binding family [K17943]
  PUM1 (100996178): pumilio RNA-binding family [K17943]
  AMBRA1 (100976893): activating molecule in BECN1-regulated autophagy protein 1 isoform X9 [K17985]
  ATXN10 (100977653): ataxin-10 [K19323]
  BEAN1 (100987820): protein BEAN1 [K19324]
  PRKCB (100970296): protein kinase C beta type isoform X1 [K19662; EC 2.7.11.13]
  PRKCG (100990245): protein kinase C gamma type [K19663; EC 2.7.11.13]
  ATG101 (100976889): autophagy-related protein 101 [K19730]
  VLDLR (100971857): very low-density lipoprotein receptor isoform X1 [K20053]
  DAB1 (100977390): disabled homolog 1 isoform X1 [K20054]
  CIC (100977878): protein capicua homolog isoform X1 [K20225]
  MCU (100990265): calcium uniporter protein, mitochondrial isoform X1 [K20858]
  NRBF2 (100989794): nuclear receptor-binding factor 2 isoform X1 [K21246]
  ULK1 (100970765): serine/threonine-protein kinase ULK1 isoform X1 [K21357; EC 2.7.11.1]
  OMA1 (100979872): metalloendopeptidase OMA1, mitochondrial isoform X1 [K23010; EC 3.4.24.-]
  ATXN1 (100990310): ataxin-1 [K23616]
  ATXN1L (100993086): ataxin-1 [K23616]
  ATXN2 (100971117): ataxin-2 isoform X1 [K23625]
  ATXN2L (100993971): ataxin-2-like protein isoform X14 [K23625]
  FGF14 (100992872): fibroblast growth factor 14 isoform X2 [K23920]
  SPTBN2 (100979785): spectrin beta chain, non-erythrocytic 2 isoform X1 [K23932]
